Tetrahydrofolate interconversion in Paraburkholderia antibiotica

Class: One-carbon metabolism. Proteins placed by automatic annotation (unreviewed entries).

Member: glycine hydroxymethyltransferase (EC 2.1.2.1). Genes: glyA (HHL14_07850, A0A7X9ZW24)
  (6R)-5,10-methylene-5,6,7,8-tetrahydrofolate + glycine + H2O = (6S)-5,6,7,8-tetrahydrofolate + L-serine [RHEA:15481]
Member: methylenetetrahydrofolate reductase (NADH) (EC 1.5.1.54); methylenetetrahydrofolate reductase [NAD(P)H] (EC 1.5.1.20). Genes: metF (HHL14_14400, A0A7X9X6T7)
  (6S)-5-methyl-5,6,7,8-tetrahydrofolate + NAD(+) = (6R)-5,10-methylene-5,6,7,8-tetrahydrofolate + NADH + H(+) [RHEA:19821]
Member: methenyltetrahydrofolate cyclohydrolase (EC 3.5.4.9); methylenetetrahydrofolate dehydrogenase (NADP(+)) (EC 1.5.1.5). Genes: folD (HHL14_03070, A0A7X9ZV61)
  (6R)-5,10-methenyltetrahydrofolate + H2O = (6R)-10-formyltetrahydrofolate + H(+) [RHEA:23700]
  (6R)-5,10-methylene-5,6,7,8-tetrahydrofolate + NADP(+) = (6R)-5,10-methenyltetrahydrofolate + NADPH [RHEA:22812]
